A KEGG organism pathway
Organism: Candidatus Chlorohelix allophototropha (Prokaryotes > Bacteria > Chloroflexota > Chlorohelix)
Projected from a reference pathway through KEGG orthologs, so not all of it need apply to this organism.

Interactions and regulation (reference wiring, genes placed by orthology)
  Key: -> activation, -| inhibition, => induced expression, =| repressed expression, --- binding, -+- dissociation, ..> indirect effect, -/- lost interaction, ... state change.
  OZ401_000783 [moaD]/OZ401_003181 [moaD] --- OZ401_000296 [moeB]
  OZ401_000783 [moaD]/OZ401_003181 [moaD] -> OZ401_000782 [MOCS2B]
  OZ401_000967 [iscS]/OZ401_001446 [iscS] -> OZ401_000296 [moeB]

Genes
  OZ401_000967: cysteine desulfurase [K04487; EC 2.8.1.7]
  OZ401_001446: cysteine desulfurase [K04487; EC 2.8.1.7]
  mnmA (OZ401_004032): tRNA 2-thiouridine(34) synthase MnmA [K00566; EC 2.8.1.13]
  OZ401_000782: molybdenum cofactor biosynthesis protein MoaE [K03635; EC 2.8.1.12]
  moaA (OZ401_003806): GTP 3',8-cyclase MoaA [K03639; EC 4.1.99.22]
  OZ401_000783: MoaD/ThiS family protein [K03636]
  OZ401_003181: MoaD family protein [K03636]
  OZ401_000296: ThiF family adenylyltransferase [K21029; EC 2.7.7.80]
  moaC (OZ401_002598): cyclic pyranopterin monophosphate synthase MoaC [K03637; EC 4.6.1.17]
  OZ401_003182: pyridoxal-phosphate dependent enzyme [K21148; EC 2.5.1.113]
  OZ401_003183: M67 family metallopeptidase [K21140; EC 3.13.1.6]

This pathway is Sulfur relay system - Candidatus Chlorohelix allophototropha.
KEGG pathway call04122
Class: Genetic Information Processing > Folding, sorting and degradation

Ubiquitin and ubiquitin-like proteins (Ubls) are signalling messengers that control many cellular functions, such as cell proliferation, apoptosis, and DNA repair. It is suggested that Ub-protein modification evolved from prokaryotic sulfurtransfer systems. Molybdenum cofactor (Moco) and thiamin are sulfur-containing cofactors whose biosynthesis includes a key sulfur transfer step that uses unique sulfur carrier proteins, MoaD and ThiS. Ubiquitin, MoaD, and ThiS are all structurally related proteins whose C-termini are activated through adenylation by homologous E1-like enzymes. s2T biosynthesis may share similar chemistry with Moco and thiamin synthesis. In Saccharomyces cerevisiae, Urm1 and Uba4 function as part of a ubl protein conjugation system, though they have sequence homology to bacterial sulfur-transfer enzymes and the ability to function in sulfur transfer.
